Phenylalanine metabolism - Halorubrum lacusprofundi
KEGG pathway hla00360
Organism: Halorubrum lacusprofundi (Prokaryotes > Archaea > Methanobacteriota > Halorubrum)
Genes are placed on KEGG's reference pathway by orthology. The organism may not use every step.
Class: Metabolism > Amino acid metabolism

[Reactions]
* (3S)-3-Hydroxyadipyl-CoA => 3-Oxoadipyl-CoA. (3S)-3-Hydroxyadipyl-CoA + NAD+ <=> 3-Oxoadipyl-CoA + NADH + H+ (R06941, EC 1.1.1.157). Catalysed by 3-hydroxybutyryl-CoA dehydrogenase: Hlac_2460.
* Phenylpyruvate <=> L-Phenylalanine. L-Phenylalanine + 2-Oxoglutarate <=> Phenylpyruvate + L-Glutamate (R00694, EC 2.6.1.1, 2.6.1.9). Catalysed by aspartate aminotransferase: Hlac_1393, Hlac_0832, Hlac_0930; histidinol-phosphate aminotransferase: Hlac_1344.
* 2-Phenylacetamide => Phenylacetic acid. 2-Phenylacetamide + H2O <=> Phenylacetic acid + Ammonia (R02540, EC 3.5.1.4). Catalysed by amidase: Hlac_2915, Hlac_1866.
* L-Phenylalanine => 2-Phenylacetamide. L-Phenylalanine + Oxygen <=> 2-Phenylacetamide + CO2 (R00698, EC 1.11.1.21). Catalysed by catalase-peroxidase: Hlac_1548.
